Arginine biosynthesis in Moellerella wisconsensis W65

Genome GCF_022592395.1 (Gammaproteobacteria); 10 of 12 orthologous groups present.

- ArgA, N-acetylglutamate synthase (COG1246; EC 2.3.1.1): MNY66_RS00885 (WP_047254650.1, 305 aa), MNY66_RS02620 (WP_047255137.1, 445 aa), MNY66_RS10885 (WP_241500848.1, 255 aa), MNY66_RS14195 (WP_241501124.1, 182 aa)
- ArgB, N-acetylglutamate kinase (COG0548; EC 2.7.2.8): MNY66_RS02620 (WP_047255137.1, 445 aa), MNY66_RS15295 (WP_047255806.1, 258 aa)
- ArgC, N-acetyl-gamma-glutamylphosphate reductase (COG0002; EC 1.2.1.38): MNY66_RS15300 (WP_241501157.1, 334 aa)
- ArgD, Acetylornithine aminotransferase (COG4992; EC 2.6.1.11;EC 2.6.1.17): MNY66_RS01105 (WP_047255333.1, 409 aa)
- ArgE, Acetylornithine deacetylase (COG0624; EC 3.5.1.16): MNY66_RS08855 (WP_241500698.1, 376 aa), MNY66_RS15305 (WP_241501158.1, 386 aa)
- CarA, Carbamoylphosphate synthase small subunit (COG0505; EC 6.3.5.5): MNY66_RS13175 (WP_241501054.1, 387 aa)
- CarB, Carbamoylphosphate synthase large subunit (COG0458; EC 6.3.5.5): MNY66_RS13170 (WP_047255082.1, 1076 aa)
- ArgF, Ornithine carbamoyltransferase (COG0078; EC 2.1.3.3): MNY66_RS14205 (WP_241501125.1, 338 aa)
- ArgG, Argininosuccinate synthase (COG0137; EC 6.3.4.5): MNY66_RS15290 (WP_241501156.1, 403 aa)
- ArgH, Argininosuccinate lyase (COG0165; EC 4.3.2.1): MNY66_RS15285 (WP_047255804.1, 459 aa)
Not found in this genome: ArgJ (COG1364), ArgD (COG0160)
